KBase model GCF_000524555.1: Reactions with no subsystem
Organism: Mesomycoplasma bovoculi M165/69
157 reactions and 108 genes.

- => DNA replication in the cytosol. DNA replication, encoded by MYB_RS02170 and MYB_RS01260 and MYB_RS03120 and MYB_RS00880 and MYB_RS00010 and MYB_RS00840 and MYB_RS02210 and MYB_RS02605 and MYB_RS00785 and MYB_RS00005 and MYB_RS00465 and MYB_RS00950 and MYB_RS02350 and MYB_RS02215 and MYB_RS02130 and MYB_RS00955.
- 35.5403 H2O + 40.1102 ATP + 0.00309647 NAD + 0.00309647 NADP + 0.00309647 CoA + 0.00309647 FAD + 0.00309647 Pyridoxal phosphate + 0.00309647 S-Adenosyl-L-methionine + 0.219088 L-Glutamate + 0.00309647 Heme + 0.00309647 Mn2+ + 0.50987 Glycine + 0.00309647 Zn2+ + 0.427934 L-Alanine + 0.135407 GTP + 0.285438 L-Lysine + 0.200831 L-Aspartate + 0.00309647 GSH + 0.00309647 Sulfate + 0.246697 L-Arginine + 0.0841036 CTP + 0.219088 L-Glutamine + 0.179456 L-Serine + 0.00309647 TPP + 0.00309647 Cu2+ + 0.127801 L-Methionine + 0.0908319 UTP + 0.00309647 Ca2+ + 0.0472019 L-Tryptophan + 0.154519 L-Phenylalanine + 0.120677 L-Tyrosine + 0.0761465 L-Cysteine + 0.00309647 Tetrahydrofolate + 0.00309647 Cl- + 0.375389 L-Leucine + 0.0230109 dATP + 0.00309647 Putrescine + 0.0792636 L-Histidine + 0.184355 L-Proline + 0.200831 L-Asparagine + 0.00309647 Co2+ + 0.352233 L-Valine + 0.211073 L-Threonine + 0.00309647 Calomide + 0.00309647 10-Formyltetrahydrofolate + 0.00309647 K+ + 0.00309647 Riboflavin + 0.0090377 dGTP + 0.00309647 Mg + 0.00309647 Spermidine + 0.241799 L-Isoleucine + 0.00309647 5-Methyltetrahydrofolate + 0.0090377 dCTP + 0.0230109 TTP + 0.00309647 Siroheme + 0.0250106 Bactoprenyl diphosphate + 0.00309647 Fe2+ + 0.00309647 fe3 + 0.00309647 ACP + 0.00309647 2-Demethylmenaquinone 8 + 0.0250106 core oligosaccharide lipid A + 0.00309647 Menaquinone 8 + 0.010648 phosphatidylethanolamine dioctadecanoyl + 0.010648 Phosphatidylglycerol dioctadecanoyl + 0.00309647 Ubiquinone-8 + 0.0250106 Peptidoglycan polymer (n subunits) + 0.010648 Diisoheptadecanoylphosphatidylethanolamine + 0.010648 Dianteisoheptadecanoylphosphatidylethanolamine + 0.010648 Diisoheptadecanoylphosphatidylglycerol + 0.010648 Dianteisoheptadecanoylphosphatidylglycerol + 0.010648 Stearoylcardiolipin (B. subtilis) + 0.010648 Isoheptadecanoylcardiolipin (B. subtilis) + 0.010648 Anteisoheptadecanoylcardiolipin (B. subtilis) + Protein biosynthesis + DNA replication + RNA transcription => 40 ADP + 39.9969 Phosphate + 0.484615 PPi + 40 H+ + 0.00309647 Dimethylbenzimidazole + 0.00309647 Cobinamide + Biomass + 0.00309647 apo-ACP + 0.0250106 Peptidoglycan polymer (n-1 subunits) in the cytosol. GramNegativeBiomass auto biomass, no gene assigned.
- Undecaprenyl-diphospho-N-acetylmuramoyl--N-acetylglucosamine-L-ala-D-glu-meso-2-6-diaminopimeloyl-D-ala-D-ala + Peptidoglycan polymer (n-1 subunits) => Bactoprenyl diphosphate + Peptidoglycan polymer (n subunits) in the cytosol. Peptidoglycan subunit synthesis, no gene assigned.
- H2O + gly-asp-L <=> Glycine + L-Aspartate in the cytosol. aminopeptidase (EC 3.4.13.18), encoded by MYB_RS01660 or MYB_RS00740 or MYB_RS01170.
- H2O + Gly-Phe <=> Glycine + L-Phenylalanine in the cytosol. Gly-Phe aminopeptidase (EC 3.4.11.2), encoded by MYB_RS01660 or MYB_RS00740 or MYB_RS01170.
- H2O + L-alanylglycine <=> Glycine + L-Alanine in the cytosol. aminopeptidase (EC 3.4.13.18), encoded by MYB_RS01660 or MYB_RS00740 or MYB_RS01170.
- H2O + Gly-Tyr <=> Glycine + L-Tyrosine in the cytosol. Gly-Try aminopeptidase (EC 3.4.11.2), encoded by MYB_RS01660 or MYB_RS00740 or MYB_RS01170.
- H2O + Gly-Gln <=> Glycine + L-Glutamine in the cytosol. aminopeptidase (EC 3.4.13.18), encoded by MYB_RS01660 or MYB_RS00740 or MYB_RS01170.
- H2O + Gly-Cys <=> Glycine + L-Cysteine in the cytosol. Gly-Cys aminopeptidase (EC 3.4.11.2), encoded by MYB_RS01660 or MYB_RS00740 or MYB_RS01170.
- H2O + gly-glu-L <=> L-Glutamate + Glycine in the cytosol. methionyl aminopeptidase, encoded by MYB_RS01660 or MYB_RS00740 or MYB_RS01170.
- H2O + ala-L-glu-L <=> L-Glutamate + L-Alanine in the cytosol. methionyl aminopeptidase, encoded by MYB_RS01660 or MYB_RS00740 or MYB_RS01170.
- H2O + ala-L-Thr-L <=> L-Alanine + L-Threonine in the cytosol. methionyl aminopeptidase, encoded by MYB_RS01660 or MYB_RS00740 or MYB_RS01170.
- H2O + Ala-Gln <=> L-Alanine + L-Glutamine in the cytosol. aminopeptidase (EC 3.4.13.18), encoded by MYB_RS01660 or MYB_RS00740 or MYB_RS01170.
- H2O + ala-L-asp-L <=> L-Alanine + L-Aspartate in the cytosol. aminopeptidase (EC 3.4.13.18), encoded by MYB_RS01660 or MYB_RS00740 or MYB_RS01170.
- H2O + Ala-His <=> L-Alanine + L-Histidine in the cytosol. aminopeptidase (EC 3.4.13.18), encoded by MYB_RS01660 or MYB_RS00740 or MYB_RS01170.
- H2O + H+ + met-L-ala-L <=> L-Alanine + L-Methionine in the cytosol. methionyl aminopeptidase, encoded by MYB_RS01660 or MYB_RS00740 or MYB_RS01170.
- Acetyl-CoA + L-Alanine => CoA + 2-Amino-4-oxopentanoate in the cytosol. rxn00281 (EC 2.3.1.-), no gene assigned.
- H2O + Gly-Met <=> Glycine + L-Methionine in the cytosol. aminopeptidase (EC 3.4.13.18), encoded by MYB_RS01660 or MYB_RS00740 or MYB_RS01170.
- H2O + Gly-Leu <=> Glycine + L-Leucine in the cytosol. Gly-Leu aminopeptidase (EC 3.4.11.2), encoded by MYB_RS01660 or MYB_RS00740 or MYB_RS01170.
- H2O + gly-asn-L <=> Glycine + L-Asparagine in the cytosol. methionyl aminopeptidase, encoded by MYB_RS01660 or MYB_RS00740 or MYB_RS01170.
- NADH + Acetate + Glycine + 2 H+ => H2O + NAD + L-Threonine in the cytosol. Threonine dehydrogenase, no gene assigned.
- ATP + NH3 + L-Aspartate => ADP + Phosphate + H+ + L-Asparagine in the cytosol. L-Aspartate:ammonia ligase (ADP-forming) (EC 6.3.1.4), no gene assigned.
- 2 Phosphatidylglycerol dioctadecanoyl <=> Glycerol + Stearoylcardiolipin (B. subtilis) in the cytosol. stearoyl-cardiolipin synthase, encoded by MYB_RS00360.
- 2 Diisoheptadecanoylphosphatidylglycerol <=> Glycerol + Isoheptadecanoylcardiolipin (B. subtilis) in the cytosol. isoheptadecanoyl-cardiolipin synthase, encoded by MYB_RS00360.
- 2 Dianteisoheptadecanoylphosphatidylglycerol <=> Glycerol + Anteisoheptadecanoylcardiolipin (B. subtilis) in the cytosol. anteisoheptadecanoyl-cardiolipin synthase, encoded by MYB_RS00360.
- 2 Phosphatidylglycerol ditetradecanoyl <=> Glycerol + Myristoylcardiolipin (B. subtilis) in the cytosol. myristoyl-cardiolipin synthase, encoded by MYB_RS00360.
- 2 Diisohexadecanoylphosphatidylglycerol <=> Glycerol + Isohexadecanoylcardiolipin (B. subtilis) in the cytosol. isohexadecanoyl-cardiolipin synthase, encoded by MYB_RS00360.
- 2 Diisopentadecanoylphosphatidylglycerol <=> Glycerol + Isopentadecanoylcardiolipin (B. subtilis) in the cytosol. isopentadecanoyl-cardiolipin synthase, encoded by MYB_RS00360.
- 2 Phosphatidylglycerol dihexadecanoyl <=> Glycerol + Palmitoylcardiolipin (B. subtilis) in the cytosol. palmitoyl-cardiolipin synthase, encoded by MYB_RS00360.
- 2 Diisotetradecanoylphosphatidylglycerol <=> Glycerol + Isotetradecanoylcardiolipin (B. subtilis) in the cytosol. isotetradecanoyl-cardiolipin synthase, encoded by MYB_RS00360.
- 2 Dianteisopentadecanoylphosphatidylglycerol <=> Glycerol + Anteisopentadecanoylcardiolipin (B. subtilis) in the cytosol. anteisopentadecanoyl-cardiolipin synthase, encoded by MYB_RS00360.
- Glycerol-3-phosphate + fa4coa => CoA + 1-anteisopentadecanoyl-sn-glycerol 3-phosphate in the cytosol. anteisopentadecanoyl-glycerol-3-phosphate O-acyltransferase (EC 2.3.1.15), encoded by MYB_RS01500 and MYB_RS00660.
- fa4coa + 1-anteisopentadecanoyl-sn-glycerol 3-phosphate => CoA + H+ + 1,2-dianteisopentadecanoyl-sn-glycerol 3-phosphate in the cytosol. anteisopentadecanoyl-1-acylglycerol-3-phosphate O-acyltransferase (EC 2.3.1.51), encoded by MYB_RS02205.
- CTP + 1,2-dianteisopentadecanoyl-sn-glycerol 3-phosphate <=> PPi + H+ + CDP-1,2-dianteisopentadecanoylglycerol in the cytosol. anteisopentadecanoyl-phosphatidate cytidylyltransferase (EC 2.7.7.41), encoded by MYB_RS02935.
- Glycerol-3-phosphate + CDP-1,2-dianteisopentadecanoylglycerol <=> CMP + Dianteisopentadecanoylphosphatidylglycerophosphate in the cytosol. anteisopentadecanoyl-CDPdiacylglycerol:sn-glycerol-3-phosphate 3-phosphatidyltransferase (EC 2.7.8.5), encoded by MYB_RS00890.
- H2O + gly-pro-L => Glycine + L-Proline in the cytosol. methionyl aminopeptidase, encoded by MYB_RS01660 or MYB_RS00740 or MYB_RS01170.
- H+ + strcoa + 1-octadecanoyl-sn-glycerol 3-phosphate => CoA + 1,2-dioctadecanoyl-sn-glycerol 3-phosphate in the cytosol. stearoyl-1-acylglycerol-3-phosphate O-acyltransferase (EC 2.3.1.51), encoded by MYB_RS02205.
- Glycerol-3-phosphate + fa3coa => CoA + 1-isopentadecanoyl-sn-glycerol 3-phosphate in the cytosol. isopentadecanoyl-glycerol-3-phosphate O-acyltransferase (EC 2.3.1.15), encoded by MYB_RS01500 and MYB_RS00660.
- fa3coa + 1-isopentadecanoyl-sn-glycerol 3-phosphate => CoA + H+ + 1,2-diisopentadecanoyl-sn-glycerol 3-phosphate in the cytosol. isopentadecanoyl-1-acylglycerol-3-phosphate O-acyltransferase (EC 2.3.1.51), encoded by MYB_RS02205.
- CTP + 1,2-diisopentadecanoyl-sn-glycerol 3-phosphate <=> PPi + H+ + CDP-1,2-diisopentadecanoylglycerol in the cytosol. isopentadecanoyl-phosphatidate cytidylyltransferase (EC 2.7.7.41), encoded by MYB_RS02935.
- Glycerol-3-phosphate + CDP-1,2-diisopentadecanoylglycerol <=> CMP + Diisopentadecanoylphosphatidylglycerophosphate in the cytosol. isopentadecanoyl-CDPdiacylglycerol:sn-glycerol-3-phosphate 3-phosphatidyltransferase (EC 2.7.8.5), encoded by MYB_RS00890.
- H+ + dATP + GMP <=> GDP + dADP in the cytosol. guanylate kinase (GMP:dATP), encoded by MYB_RS00715.
- => RNA transcription in the cytosol. RNA transcription, encoded by MYB_RS00170 and MYB_RS00870 and MYB_RS00810 and MYB_RS01495 and MYB_RS01635 and MYB_RS00165 and MYB_RS02165 and MYB_RS03080.
- H2O + Ala-Leu => L-Alanine + L-Leucine in the cytosol. aminopeptidase (EC 3.4.13.18), encoded by MYB_RS01660 or MYB_RS00740 or MYB_RS01170.
- => Protein biosynthesis in the cytosol. Protein biosynthesis, encoded by MYB_RS01175 and MYB_RS01720 and MYB_RS02985 and MYB_RS02355 and MYB_RS00305 and MYB_RS01705 and MYB_RS00650 and MYB_RS02190 and MYB_RS01695 and MYB_RS00545 and MYB_RS01640 and MYB_RS02100 and MYB_RS01765 and MYB_RS00155 and MYB_RS00580 and MYB_RS01685 and MYB_RS01735 and MYB_RS01725 and MYB_RS03070 and MYB_RS01770 and MYB_RS01630 and MYB_RS01760 and MYB_RS02845 and MYB_RS02465 and MYB_RS02235 and MYB_RS01645 and MYB_RS00865 and MYB_RS01700 and MYB_RS02460 and MYB_RS00985 and MYB_RS00875 and MYB_RS00515 and MYB_RS01715 and MYB_RS02650 and MYB_RS01750 and MYB_RS01690 and MYB_RS02890 and MYB_RS02885 and MYB_RS01650 and MYB_RS00645 and MYB_RS02150 and MYB_RS00310 and MYB_RS00820 and MYB_RS00655 and MYB_RS01745 and MYB_RS00315 and MYB_RS01740 and MYB_RS00520 and MYB_RS02345 and MYB_RS01030 and MYB_RS02990 and MYB_RS01675 and MYB_RS02415 and MYB_RS00160 and MYB_RS00995 and MYB_RS02255 and MYB_RS01680 and MYB_RS02515 and MYB_RS03085 and MYB_RS01525 and MYB_RS01730 and MYB_RS00960 and MYB_RS00830 and MYB_RS00600 and MYB_RS02265 and MYB_RS01215 and MYB_RS01710 and MYB_RS02840 and MYB_RS00605.
- Glycerol-3-phosphate + fa1coa => CoA + 1-isotetradecanoyl-sn-glycerol 3-phosphate in the cytosol. isotetradecanoyl-glycerol-3-phosphate O-acyltransferase (EC 2.3.1.15), encoded by MYB_RS01500 and MYB_RS00660.
- fa1coa + 1-isotetradecanoyl-sn-glycerol 3-phosphate => CoA + H+ + 1,2-diisotetradecanoyl-sn-glycerol 3-phosphate in the cytosol. isotetradecanoyl-1-acylglycerol-3-phosphate O-acyltransferase (EC 2.3.1.51), encoded by MYB_RS02205.
- CTP + 1,2-diisotetradecanoyl-sn-glycerol 3-phosphate <=> PPi + H+ + CDP-1,2-diisotetradecanoylglycerol in the cytosol. isotetradecanoyl-phosphatidate cytidylyltransferase (EC 2.7.7.41), encoded by MYB_RS02935.
- Glycerol-3-phosphate + CDP-1,2-diisotetradecanoylglycerol <=> CMP + Diisotetradecanoylphosphatidylglycerophosphate in the cytosol. isotetradecanoyl-CDPdiacylglycerol:sn-glycerol-3-phosphate 3-phosphatidyltransferase (EC 2.7.8.5), encoded by MYB_RS00890.
- Glycerol-3-phosphate + Myristoyl-CoA => CoA + 1-tetradecanoyl-sn-glycerol 3-phosphate in the cytosol. myristoyl-glycerol-3-phosphate O-acyltransferase (EC 2.3.1.15), encoded by MYB_RS01500 and MYB_RS00660.
- H+ + Myristoyl-CoA + 1-tetradecanoyl-sn-glycerol 3-phosphate => CoA + 1,2-ditetradecanoyl-sn-glycerol 3-phosphate in the cytosol. myristoyl-1-acylglycerol-3-phosphate O-acyltransferase (EC 2.3.1.51), encoded by MYB_RS02205.
- H2O + 5-Hydroxyisourate => CO2 + H+ + (R)-Allantoin in the cytosol. rxn04132, no gene assigned.
- Glycerol-3-phosphate + fa6coa => CoA + 1-isohexadecanoyl-sn-glycerol 3-phosphate in the cytosol. isohexadecanoyl-glycerol-3-phosphate O-acyltransferase (EC 2.3.1.15), encoded by MYB_RS01500 and MYB_RS00660.
- fa6coa + 1-isohexadecanoyl-sn-glycerol 3-phosphate => CoA + H+ + 1,2-diisohexadecanoyl-sn-glycerol 3-phosphate in the cytosol. isohexadecanoyl-1-acylglycerol-3-phosphate O-acyltransferase (EC 2.3.1.51), encoded by MYB_RS02205.
- CTP + 1,2-diisohexadecanoyl-sn-glycerol 3-phosphate <=> PPi + H+ + CDP-1,2-diisohexadecanoylglycerol in the cytosol. isohexadecanoyl-phosphatidate cytidylyltransferase (EC 2.7.7.41), encoded by MYB_RS02935.
- Glycerol-3-phosphate + CDP-1,2-diisohexadecanoylglycerol <=> CMP + Diisohexadecanoylphosphatidylglycerophosphate in the cytosol. isohexadecanoyl-CDPdiacylglycerol:sn-glycerol-3-phosphate 3-phosphatidyltransferase (EC 2.7.8.5), encoded by MYB_RS00890.
- D-mannose-6-phosphate <=> D-fructose-6-phosphate in the cytosol. D-mannose-6-phosphate aldose-ketose-isomerase (EC 5.3.1.8), encoded by MYB_RS01970.
- D-glucose-6-phosphate <=> D-fructose-6-phosphate in the cytosol. D-glucose-6-phosphate aldose-ketose-isomerase (EC 5.3.1.9), encoded by MYB_RS02920.
- NH3 + D-fructose-6-phosphate => H2O + D-Glucosamine1-phosphate in the cytosol. Glucosamine-6-phosphate deaminase, no gene assigned.
- H2O + trdox + Peptide-L-methionine <=> trdrd + Peptide-L-methionine (R)-S-oxide in the cytosol. peptide-methionine:thioredoxin-disulfide S-oxidoreductase (EC 1.8.4.12), encoded by MYB_RS00585.
- H2O + Glycerone-phosphate => Phosphate + Glycerone in the cytosol. Glycerone phosphate phosphohydrolase (alkaline optimum) (EC 3.1.3.1, 3.1.3.2), encoded by MYB_RS01375.
- H+ + Glycerol-3-phosphate + Palmitoyl-CoA => CoA + 1-hexadecanoyl-sn-glycerol 3-phosphate in the cytosol. glycerol-3-phosphate: acyl-coa acyltransferase (16:0) (EC 2.3.1.15), encoded by MYB_RS01500 and MYB_RS00660.
- Palmitoyl-CoA + 1-hexadecanoyl-sn-glycerol 3-phosphate => CoA + 1,2-dihexadecanoyl-sn-glycerol 3-phosphate in the cytosol. palmitoyl-1-acylglycerol-3-phosphate O-acyltransferase (EC 2.3.1.51), encoded by MYB_RS02205.
- NAD + Dihydrolipoamide <=> NADH + H+ + Lipoamide in the cytosol. Dihydrolipoamide:NAD+ oxidoreductase (EC 1.8.1.4), encoded by MYB_RS01455.
- H2O + 5-Hydroxyisourate => CO2 + H+ + Allantoin in the cytosol. rxn04133, no gene assigned.
- O2 + 2-Octaprenyl-6-methoxyphenol => H2O + 2-Octaprenyl-6-methoxy-1,4-benzoquinone in the cytosol. 2-octaprenyl-6-methoxyphenol hydroxylase, no gene assigned.
- Pyruvate + 2-Hydroxyethyl-ThPP => TPP + ALCTT in the cytosol. 2-Acetolactate pyruvate-lyase (carboxylating) (EC 2.2.1.6), no gene assigned.
- 2 Hydantoin-propionate => O2 + 2 H+ + 2 4-Imidazolone-5-propanoate in the cytosol. rxn00050 (EC 1.14.13.-), no gene assigned.
- H2O + NAD + N2 => NADH + H+ + Nitrous oxide in the cytosol. Nitrogen:(NAD) oxidoreductase (N2O-forming) (EC 1.7.99.6), no gene assigned.
- 2 O2 + 2 H+ + CoproporphyrinogenIII => 2 CO2 + 2 H2O2 + ProtoporphyrinogenIX in the cytosol. coproporphyrinogen oxidase, no gene assigned.
- Citrate => Isocitrate in the cytosol. citrate hydroxymutase (EC 4.2.1.3), no gene assigned.
- Isopentenyldiphosphate + all-trans-Heptaprenyl diphosphate => PPi + H+ + Farnesylfarnesylgeraniol in the cytosol. rxn12008 (EC 2.5.1.-), no gene assigned.
- H2O + AIR => 0.5 O2 + Phosphate + H+ + Glycolaldehyde + Toxopyrimidine in the cytosol. 4-amino-5-hydroxymethyl-2-methylpyrimidine synthetase, no gene assigned.
- Allantoate => H2O + Allantoin in the cytosol. Allantoin amidohydrolase (EC 3.5.2.5), no gene assigned.
- H2O + Tetradecenoyl-ACP => HMA in the cytosol. (3R)-3-Hydroxypalmitoyl-[acyl-carrier-protein] hydro-lyase, no gene assigned.
- 3 Phosphate + 3 H+ + Deoxyguanosine => 3 H2O + dGTP in the cytosol. Nucleoside triphosphatase, no gene assigned.
- 2-Oxobutyrate + 2-Hydroxyethyl-ThPP => TPP + 2-Aceto-2-hydroxybutanoate in the cytosol. (S)-2-Aceto-2-hydroxybutanoate pyruvate-lyase (carboxylating) (EC 2.2.1.6), no gene assigned.
- NAD + 4-Hydroxy-benzylalcohol => NADH + H+ + p-Hydroxybenzaldehyde in the cytosol. 4-hydroxy-benzyl-alcohol dehydrogenase, no gene assigned.
- Acetyl-CoA + p-Hydroxybenzaldehyde => H2O + 4-Coumaroyl-CoA in the cytosol. Enoyl-CoA hydratase/aldolase, no gene assigned.
- 2 H2O + 2 Tiglyl-CoA => O2 + 2 2-Methylbutyryl-CoA in the cytosol. (S)-2-methylbutanoyl-CoA:oxygen 2,3-oxidoreductase (EC 1.3.99.2), no gene assigned.
- 2-Methylbutyryl-CoA + ACP => CoA + H+ + 2-methylbutyryl-ACP in the cytosol. 2-methylbutanoyl-CoA:[acyl-carrier-protein] transferase (EC 2.3.1.0), no gene assigned.
- Malonyl-acyl-carrierprotein- + 2-methylbutyryl-ACP => CO2 + ACP + 4-methyl-3-oxo-hexanoyl-ACP in the cytosol. 4-methyl-3-oxo-hexanoyl-ACP:malonyl-[acyl-carrier-protein] C-acyltransferase (decarboxylating) (EC 2.3.1.0), no gene assigned.
- Isovaleryl-CoA + ACP => CoA + H+ + isovaleryl-ACP in the cytosol. 3-methylbutanoyl-CoA:[acyl-carrier-protein] transferase (EC 2.3.1.0), no gene assigned.
- Malonyl-acyl-carrierprotein- + isovaleryl-ACP => CO2 + ACP + 5-methyl-3-oxo-hexanoyl-ACP in the cytosol. 3-methylbutanoyl-ACP:malonyl-[acyl-carrier-protein] C-acyltransferase (decarboxylating) (EC 2.3.1.0), no gene assigned.
- NADPH + H+ + 5-methyl-3-oxo-hexanoyl-ACP => NADP + 5-methyl-3-hydroxy-hexanoyl-ACP in the cytosol. 5-methyl-3-oxo-hexanoyl-ACP:NADP+ oxidoreductase (EC 1.1.1.0), no gene assigned.
- 5-methyl-3-hydroxy-hexanoyl-ACP => H2O + 5-methyl-trans-hex-2-enoyl-ACP in the cytosol. 5-methyl-3-hydroxy-hexanoyl-ACP hydro-lyase (EC 4.2.1.0), no gene assigned.
- NADH + H+ + 5-methyl-trans-hex-2-enoyl-ACP => NAD + 5-methyl-hexanoyl-ACP in the cytosol. 5-methyl-trans-hex-2-enoyl-ACP:NAD+ oxidoreductase (A-specific) (EC 1.3.1.0), no gene assigned.
- Malonyl-acyl-carrierprotein- + 5-methyl-hexanoyl-ACP => CO2 + ACP + 7-methyl-3-oxo-octanoyl-ACP in the cytosol. 5-methyl-hexanoyl-ACP:malonyl-[acyl-carrier-protein] C-acyltransferase (decarboxylating) (EC 2.3.1.0), no gene assigned.
- NADPH + H+ + 7-methyl-3-oxo-octanoyl-ACP => NADP + 7-methyl-3-hydroxy-octanoyl-ACP in the cytosol. 7-methyl-3-oxo-octanoyl-ACP:NADP+ oxidoreductase (EC 1.1.1.0), no gene assigned.
- 7-methyl-3-hydroxy-octanoyl-ACP => H2O + 7-methyl-trans-oct-2-enoyl-ACP in the cytosol. 7-methyl-3-hydroxy-octanoyl-ACP hydro-lyase (EC 4.2.1.0), no gene assigned.
- NADH + H+ + 7-methyl-trans-oct-2-enoyl-ACP => NAD + 7-methyl-octanoyl-ACP in the cytosol. 7-methyl-trans-oct-2-enoyl-ACP:NAD+ oxidoreductase (A-specific) (EC 1.3.1.0), no gene assigned.
- Malonyl-acyl-carrierprotein- + 7-methyl-octanoyl-ACP => CO2 + ACP + 9-methyl-3-oxo-decanoyl-ACP in the cytosol. 7-methyl-octanoyl-ACP:malonyl-[acyl-carrier-protein] C-acyltransferase (decarboxylating) (EC 2.3.1.0), no gene assigned.
- NADPH + H+ + 9-methyl-3-oxo-decanoyl-ACP => NADP + 9-methyl-3-hydroxy-decanoyl-ACP in the cytosol. 9-methyl-3-oxo-decanoyl-ACP:NADP+ oxidoreductase (EC 1.1.1.0), no gene assigned.
- 9-methyl-3-hydroxy-decanoyl-ACP => H2O + 9-methyl-trans-dec-2-enoyl-ACP in the cytosol. 9-methyl-3-hydroxy-decanoyl-ACP hydro-lyase (EC 4.2.1.0), no gene assigned.
- NADH + H+ + 9-methyl-trans-dec-2-enoyl-ACP => NAD + 9-methyl-decanoyl-ACP in the cytosol. 9-methyl-trans-dec-2-enoyl-ACP:NAD+ oxidoreductase (A-specific) (EC 1.3.1.0), no gene assigned.
- Malonyl-acyl-carrierprotein- + 9-methyl-decanoyl-ACP => CO2 + ACP + 11-methyl-3-oxo-dodecanoyl-ACP in the cytosol. 9-methyl-decanoyl-ACP:malonyl-[acyl-carrier-protein] C-acyltransferase (decarboxylating) (EC 2.3.1.0), no gene assigned.
- NADPH + H+ + 11-methyl-3-oxo-dodecanoyl-ACP => NADP + 11-methyl-3-hydroxy-dodecanoyl-ACP in the cytosol. 11-methyl-3-oxo-dodecanoyl-ACP:NADP+ oxidoreductase (EC 1.1.1.0), no gene assigned.
- 11-methyl-3-hydroxy-dodecanoyl-ACP => H2O + 11-methyl-trans-dodec-2-enoyl-ACP in the cytosol. 11-methyl-3-hydroxy-dodecanoyl-ACP hydro-lyase (EC 4.2.1.0), no gene assigned.
- NADH + H+ + 11-methyl-trans-dodec-2-enoyl-ACP => NAD + 11-methyl-dodecanoyl-ACP in the cytosol. 11-methyl-trans-dodec-2-enoyl-ACP:NAD+ oxidoreductase (A-specific) (EC 1.3.1.0), no gene assigned.
- Malonyl-acyl-carrierprotein- + 11-methyl-dodecanoyl-ACP => CO2 + ACP + 13-methyl-3-oxo-tetra-decanoyl-ACP in the cytosol. 11-methyl-dodecanoyl-ACP:malonyl-[acyl-carrier-protein] C-acyltransferase (decarboxylating) (EC 2.3.1.0), no gene assigned.
- NADPH + H+ + 13-methyl-3-oxo-tetra-decanoyl-ACP => NADP + 13-methyl-3-hydroxy-tetra-decanoyl-ACP in the cytosol. 13-methyl-3-oxo-tetra-decanoyl-ACP:NADP+ oxidoreductase (EC 1.1.1.0), no gene assigned.
- 13-methyl-3-hydroxy-tetra-decanoyl-ACP => H2O + 13-methyl-trans-tetra-dec-2-enoyl-ACP in the cytosol. 13-methyl-3-hydroxy-tetra-decanoyl-ACP hydro-lyase (EC 4.2.1.0), no gene assigned.
- NADH + H+ + 13-methyl-trans-tetra-dec-2-enoyl-ACP => NAD + 13-methyl-tetra-decanoyl-ACP in the cytosol. 13-methyl-trans-tetra-dec-2-enoyl-ACP:NAD+ oxidoreductase (A-specific) (EC 1.3.1.0), no gene assigned.
- Malonyl-acyl-carrierprotein- + 13-methyl-tetra-decanoyl-ACP => CO2 + ACP + 15-methyl-3-oxo-hexa-decanoyl-ACP in the cytosol. 13-methyl-tetra-decanoyl-ACP:malonyl-[acyl-carrier-protein] C-acyltransferase (decarboxylating) (EC 2.3.1.0), no gene assigned.
- NADPH + H+ + 15-methyl-3-oxo-hexa-decanoyl-ACP => NADP + 15-methyl-3-hydroxy-hexa-decanoyl-ACP in the cytosol. 15-methyl-3-oxo-hexa-decanoyl-ACP:NADP+ oxidoreductase (EC 1.1.1.0), no gene assigned.
- 15-methyl-3-hydroxy-hexa-decanoyl-ACP => H2O + 15-methyl-trans-hexa-dec-2-enoyl-ACP in the cytosol. 15-methyl-3-hydroxy-hexa-decanoyl-ACP hydro-lyase (EC 4.2.1.0), no gene assigned.
- NADH + H+ + 15-methyl-trans-hexa-dec-2-enoyl-ACP => NAD + 15-methyl-hexa-decanoyl-ACP in the cytosol. 15-methyl-trans-hexa-dec-2-enoyl-ACP:NAD+ oxidoreductase (A-specific) (EC 1.3.1.0), no gene assigned.
- CoA + 2 H+ + 15-methyl-hexa-decanoyl-ACP => fa11coa + ACP in the cytosol. 15-methyl-hexa-decanoyl-ACP:[acyl-carrier-protein] transferase (EC 2.3.1.0), no gene assigned.
- Glycerol-3-phosphate + fa11coa => CoA + 1-isoheptadecanoyl-sn-glycerol 3-phosphate in the cytosol. isoheptadecanoyl-glycerol-3-phosphate O-acyltransferase (EC 2.3.1.15), encoded by MYB_RS01500 and MYB_RS00660.
- fa11coa + 1-isoheptadecanoyl-sn-glycerol 3-phosphate => CoA + H+ + 1,2-diisoheptadecanoyl-sn-glycerol 3-phosphate in the cytosol. isoheptadecanoyl-1-acylglycerol-3-phosphate O-acyltransferase (EC 2.3.1.51), encoded by MYB_RS02205.
- CTP + 1,2-diisoheptadecanoyl-sn-glycerol 3-phosphate <=> PPi + H+ + CDP-1,2-diisoheptadecanoylglycerol in the cytosol. isoheptadecanoyl-phosphatidate cytidylyltransferase (EC 2.7.7.41), encoded by MYB_RS02935.
- Glycerol-3-phosphate + CDP-1,2-diisoheptadecanoylglycerol <=> CMP + Diisoheptadecanoylphosphatidylglycerophosphate in the cytosol. isoheptadecanoyl-CDPdiacylglycerol:sn-glycerol-3-phosphate 3-phosphatidyltransferase (EC 2.7.8.5), encoded by MYB_RS00890.
- H2O + Diisoheptadecanoylphosphatidylglycerophosphate => Phosphate + H+ + Diisoheptadecanoylphosphatidylglycerol in the cytosol. isoheptadecanoyl-Phosphatidylglycerophosphate phosphohydrolase (EC 3.1.3.27), no gene assigned.
- L-Serine + CDP-1,2-diisoheptadecanoylglycerol => CMP + 2 H+ + Diisoheptadecanoylphosphatidylserine in the cytosol. isoheptadecanoyl-CDPdiacylglycerol-serine O-phosphatidyltransferase (EC 2.7.8.8), no gene assigned.
- 2 H+ + Diisoheptadecanoylphosphatidylserine => CO2 + Diisoheptadecanoylphosphatidylethanolamine in the cytosol. isoheptadecanoyl-phosphatidylserine decarboxylase (EC 4.1.1.65), no gene assigned.
- NADPH + H+ + 4-methyl-3-oxo-hexanoyl-ACP => NADP + 4-methyl-3-hydroxy-hexanoyl-ACP in the cytosol. 4-methyl-3-oxo-hexanoyl-ACP:NADP+ oxidoreductase (EC 1.1.1.0), no gene assigned.
- 4-methyl-3-hydroxy-hexanoyl-ACP => H2O + 4-methyl-trans-hex-2-enoyl-ACP in the cytosol. 4-methyl-3-hydroxy-hexanoyl-ACP hydro-lyase (EC 4.2.1.0), no gene assigned.
- NADH + H+ + 4-methyl-trans-hex-2-enoyl-ACP => NAD + 4-methyl-hexanoyl-ACP in the cytosol. 4-methyl-trans-hex-2-enoyl-ACP:NAD+ oxidoreductase (A-specific) (EC 1.3.1.0), no gene assigned.
- Malonyl-acyl-carrierprotein- + 4-methyl-hexanoyl-ACP => CO2 + ACP + 6-methyl-3-oxo-octanoyl-ACP in the cytosol. 4-methyl-hexanoyl-ACP:malonyl-[acyl-carrier-protein] C-acyltransferase (decarboxylating) (EC 2.3.1.0), no gene assigned.
- NADPH + H+ + 6-methyl-3-oxo-octanoyl-ACP => NADP + 6-methyl-3-hydroxy-octanoyl-ACP in the cytosol. 6-methyl-3-oxo-octanoyl-ACP:NADP+ oxidoreductase (EC 1.1.1.0), no gene assigned.
- 6-methyl-3-hydroxy-octanoyl-ACP => H2O + 6-methyl-trans-oct-2-enoyl-ACP in the cytosol. 6-methyl-3-hydroxy-octanoyl-ACP hydro-lyase (EC 4.2.1.0), no gene assigned.
- NADH + H+ + 6-methyl-trans-oct-2-enoyl-ACP => NAD + 6-methyl-octanoyl-ACP in the cytosol. 6-methyl-trans-oct-2-enoyl-ACP:NAD+ oxidoreductase (A-specific) (EC 1.3.1.0), no gene assigned.
- Malonyl-acyl-carrierprotein- + 6-methyl-octanoyl-ACP => CO2 + ACP + 8-methyl-3-oxo-decanoyl-ACP in the cytosol. 6-methyl-octanoyl-ACP:malonyl-[acyl-carrier-protein] C-acyltransferase (decarboxylating) (EC 2.3.1.0), no gene assigned.
- NADPH + H+ + 8-methyl-3-oxo-decanoyl-ACP => NADP + 8-methyl-3-hydroxy-decanoyl-ACP in the cytosol. 8-methyl-3-oxo-decanoyl-ACP:NADP+ oxidoreductase (EC 1.1.1.0), no gene assigned.
- 8-methyl-3-hydroxy-decanoyl-ACP => H2O + 8-methyl-trans-dec-2-enoyl-ACP in the cytosol. 8-methyl-3-hydroxy-decanoyl-ACP hydro-lyase (EC 4.2.1.0), no gene assigned.
- NADH + H+ + 8-methyl-trans-dec-2-enoyl-ACP => NAD + 8-methyl-decanoyl-ACP in the cytosol. 8-methyl-trans-dec-2-enoyl-ACP:NAD+ oxidoreductase (A-specific) (EC 1.3.1.0), no gene assigned.
- Malonyl-acyl-carrierprotein- + 8-methyl-decanoyl-ACP => CO2 + ACP + 10-methyl-3-oxo-dodecanoyl-ACP in the cytosol. 8-methyl-decanoyl-ACP:malonyl-[acyl-carrier-protein] C-acyltransferase (decarboxylating) (EC 2.3.1.0), no gene assigned.
- NADPH + H+ + 10-methyl-3-oxo-dodecanoyl-ACP => NADP + 10-methyl-3-hydroxy-dodecanoyl-ACP in the cytosol. 10-methyl-3-oxo-dodecanoyl-ACP:NADP+ oxidoreductase (EC 1.1.1.0), no gene assigned.
- 10-methyl-3-hydroxy-dodecanoyl-ACP => H2O + 10-methyl-trans-dodec-2-enoyl-ACP in the cytosol. 10-methyl-3-hydroxy-dodecanoyl-ACP hydro-lyase (EC 4.2.1.0), no gene assigned.
- NADH + H+ + 10-methyl-trans-dodec-2-enoyl-ACP => NAD + 10-methyl-dodecanoyl-ACP in the cytosol. 10-methyl-trans-dodec-2-enoyl-ACP:NAD+ oxidoreductase (A-specific) (EC 1.3.1.0), no gene assigned.
- Malonyl-acyl-carrierprotein- + 10-methyl-dodecanoyl-ACP => CO2 + ACP + 12-methyl-3-oxo-tetra-decanoyl-ACP in the cytosol. 10-methyl-dodecanoyl-ACP:malonyl-[acyl-carrier-protein] C-acyltransferase (decarboxylating) (EC 2.3.1.0), no gene assigned.
- NADPH + H+ + 12-methyl-3-oxo-tetra-decanoyl-ACP => NADP + 12-methyl-3-hydroxy-tetra-decanoyl-ACP in the cytosol. 12-methyl-3-oxo-tetra-decanoyl-ACP:NADP+ oxidoreductase (EC 1.1.1.0), no gene assigned.
- 12-methyl-3-hydroxy-tetra-decanoyl-ACP => H2O + 12-methyl-trans-tetra-dec-2-enoyl-ACP in the cytosol. 12-methyl-3-hydroxy-tetra-decanoyl-ACP hydro-lyase (EC 4.2.1.0), no gene assigned.
- NADH + H+ + 12-methyl-trans-tetra-dec-2-enoyl-ACP => NAD + 12-methyl-tetra-decanoyl-ACP in the cytosol. 12-methyl-trans-tetra-dec-2-enoyl-ACP:NAD+ oxidoreductase (A-specific) (EC 1.3.1.0), no gene assigned.
- Malonyl-acyl-carrierprotein- + 12-methyl-tetra-decanoyl-ACP => CO2 + ACP + 14-methyl-3-oxo-hexa-decanoyl-ACP in the cytosol. 12-methyl-tetra-decanoyl-ACP:malonyl-[acyl-carrier-protein] C-acyltransferase (decarboxylating) (EC 2.3.1.0), no gene assigned.
- NADPH + H+ + 14-methyl-3-oxo-hexa-decanoyl-ACP => NADP + 14-methyl-3-hydroxy-hexa-decanoyl-ACP in the cytosol. 14-methyl-3-oxo-hexa-decanoyl-ACP:NADP+ oxidoreductase (EC 1.1.1.0), no gene assigned.
- 14-methyl-3-hydroxy-hexa-decanoyl-ACP => H2O + 14-methyl-trans-hexa-dec-2-enoyl-ACP in the cytosol. 14-methyl-3-hydroxy-hexa-decanoyl-ACP hydro-lyase (EC 4.2.1.0), no gene assigned.
- NADH + H+ + 14-methyl-trans-hexa-dec-2-enoyl-ACP => NAD + 14-methyl-hexa-decanoyl-ACP in the cytosol. 14-methyl-trans-hexa-dec-2-enoyl-ACP:NAD+ oxidoreductase (A-specific) (EC 1.3.1.0), no gene assigned.
- CoA + 2 H+ + 14-methyl-hexa-decanoyl-ACP => fa12coa + ACP in the cytosol. 14-methyl-hexa-decanoyl-ACP:[acyl-carrier-protein] transferase (EC 2.3.1.0), no gene assigned.
- fa12coa + 1-anteisoheptadecanoyl-sn-glycerol 3-phosphate => CoA + H+ + 1,2-dianteisoheptadecanoyl-sn-glycerol 3-phosphate in the cytosol. anteisoheptadecanoyl-1-acylglycerol-3-phosphate O-acyltransferase (EC 2.3.1.51), encoded by MYB_RS02205.
- CTP + 1,2-dianteisoheptadecanoyl-sn-glycerol 3-phosphate <=> PPi + H+ + CDP-1,2-dianteisoheptadecanoylglycerol in the cytosol. anteisoheptadecanoyl-phosphatidate cytidylyltransferase (EC 2.7.7.41), encoded by MYB_RS02935.
- Glycerol-3-phosphate + CDP-1,2-dianteisoheptadecanoylglycerol <=> CMP + Dianteisoheptadecanoylphosphatidylglycerophosphate in the cytosol. anteisoheptadecanoyl-CDPdiacylglycerol:sn-glycerol-3-phosphate 3-phosphatidyltransferase (EC 2.7.8.5), encoded by MYB_RS00890.
- H2O + Dianteisoheptadecanoylphosphatidylglycerophosphate => Phosphate + H+ + Dianteisoheptadecanoylphosphatidylglycerol in the cytosol. anteisoheptadecanoyl-Phosphatidylglycerophosphate phosphohydrolase (EC 3.1.3.27), no gene assigned.
- L-Serine + CDP-1,2-dianteisoheptadecanoylglycerol => CMP + 2 H+ + Dianteisoheptadecanoylphosphatidylserine in the cytosol. anteisoheptadecanoyl-CDPdiacylglycerol-serine O-phosphatidyltransferase (EC 2.7.8.8), no gene assigned.
- 2 H+ + Dianteisoheptadecanoylphosphatidylserine => CO2 + Dianteisoheptadecanoylphosphatidylethanolamine in the cytosol. anteisoheptadecanoyl-phosphatidylserine decarboxylase (EC 4.1.1.65), no gene assigned.
- Glycerol-3-phosphate + fa12coa => CoA + 1-anteisoheptadecanoyl-sn-glycerol 3-phosphate in the cytosol. anteisoheptadecanoyl-glycerol-3-phosphate O-acyltransferase (EC 2.3.1.15), encoded by MYB_RS01500 and MYB_RS00660.
- CO2 + Succinate + Uridine => O2 + 2-Oxoglutarate + Deoxyuridine in the cytosol. 2-Deoxyuridine,2-oxoglutarate:oxygen oxidoreductase (2'-hydroxylating) (EC 1.14.11.3), no gene assigned.
- 6 H+ + Sulfite + 3 Reducedferredoxin => 3 H2O + H2S + 3 Oxidizedferredoxin in the cytosol. sulphite reductase (EC 1.8.7.1), no gene assigned.
- 2 H2O + NADP + H+ + 2 Citrulline + 2 NO => NADPH + 3 O2 + 2 L-Arginine in the cytosol. L-Arginine,NADPH:oxygen oxidoreductase (nitric-oxide-forming) (EC 1.14.13.39), no gene assigned.
- ADP + H+ + D-Arabinose5-phosphate => ATP + D-Arabinose in the cytosol. ATP:D-arabinose 5-phosphotransferase (EC 2.7.1.54), no gene assigned.
- Pyruvate + D-Arabinose => KDO in the cytosol. 3-deoxy-D-manno-octulosonate D-arabinose-lyase (pyruvate-forming) (EC 4.1.2.23), no gene assigned.
- O2 + 2 2-Octaprenylphenol => 2 2-Octaprenyl-6-hydroxyphenol in the cytosol. 2-octaprenylphenol hydroxylase, no gene assigned.
- H+ + Anthranilate => CO2 + Aniline in the cytosol. 2-Aminobenzoate carboxy-lyase (EC 4.1.1.24), no gene assigned.
- CO2 + Aniline => H+ + ABEE in the cytosol. 4-Aminobenzoate carboxy-lyase (EC 4.1.1.24), no gene assigned.
- S-Adenosyl-homocysteine + H+ + 5-Methyltetrahydropteroyltri-L-glutamate => S-Adenosyl-L-methionine + Tetrahydropteroyltri-L-glutamate in the cytosol. Methyltransferase (EC 2.1.1.-), no gene assigned.
- S-Adenosyl-L-methionine + Putrescine => CO2 + 5-Methylthioadenosine + Spermidine in the cytosol. Spermidine synthase, no gene assigned.
- NADH + L-Serine + H+ + Tetrahydropteroyltri-L-glutamate => H2O + NAD + Glycine + 5-Methyltetrahydropteroyltri-L-glutamate in the cytosol. 5-methyltetrahydropteroyltri-l-glutamate synthesis, no gene assigned.